Notch signaling pathway - Daphnia pulex (common water flea)
KEGG pathway dpx04330
Organism: Daphnia pulex (common water flea) (Eukaryotes > Animals > other Arthropods > Crustaceans)
Genes are placed on KEGG's reference pathway by orthology. The organism may not use every step.
Class: Environmental Information Processing > Signal transduction

Interactions and regulation (reference wiring, genes placed by orthology)
* Key: -> activation, -| inhibition, => induced expression, =| repressed expression, --- binding, -+- dissociation, ..> indirect effect, -/- lost interaction, ... state change.
* the complex of DAPPUDRAFT_64953 [EP300]/DAPPUDRAFT_307456 [PCAF] + DAPPUDRAFT_304063 [MAML] -> DAPPUDRAFT_98470 [RBPSUH]
* DAPPUDRAFT_98470 [RBPSUH] --- DAPPUDRAFT_309171 [SNW1]
* DAPPUDRAFT_98470 [RBPSUH] => BRD.1; DAPPUDRAFT_111408 [NRARP]
* the complex of RPD3 + DAPPUDRAFT_304733 [CTBP] -| DAPPUDRAFT_98470 [RBPSUH]
* the complex of RPD3 + GRO1/GRO2 -| DAPPUDRAFT_98470 [RBPSUH]
* the complex of RPD3 + DAPPUDRAFT_117487 [CIR]/DAPPUDRAFT_270484 [CIR]/DAPPUDRAFT_305123 [CIR] -| DAPPUDRAFT_98470 [RBPSUH]
* DAPPUDRAFT_111408 [NRARP] -| DAPPUDRAFT_98470 [RBPSUH]

Genes
* DAPPUDRAFT_63051: hypothetical protein [K06051]
* DAPPUDRAFT_49862: hypothetical protein [K06052]
* DAPPUDRAFT_93561: hypothetical protein [K05948; EC 2.4.1.222]
* DAPPUDRAFT_98470: hypothetical protein [K06053]
* BRD.1 (DAPPUDRAFT_347250): DNA binding, transcription factor activity [K09091]
* DAPPUDRAFT_111408: hypothetical protein [K26480]
* DSH1 (DAPPUDRAFT_346802): dishevelled-like protein [K02353]
* DAPPUDRAFT_301187: hypothetical protein [K06058; EC 2.3.2.27]
* DAPPUDRAFT_314368: hypothetical protein [K06059; EC 3.4.24.86]
* PSN (DAPPUDRAFT_205191): putative protease presenilin [K04505; EC 3.4.23.-]
* DAPPUDRAFT_306694: hypothetical protein [K06170]
* DAPPUDRAFT_309169: hypothetical protein [K06171]
* DAPPUDRAFT_308872: hypothetical protein [K06172]
* DAPPUDRAFT_304063: hypothetical protein [K06061]
* DAPPUDRAFT_64953: hypothetical protein [K04498; EC 2.3.1.48]
* DAPPUDRAFT_307456: hypothetical protein [K06062; EC 2.3.1.48]
* DAPPUDRAFT_309171: hypothetical protein [K06063]
* DAPPUDRAFT_304733: hypothetical protein [K04496; EC 1.1.1.428]
* GRO1 (DAPPUDRAFT_299754): groucho-like protein [K04497]
* GRO2 (DAPPUDRAFT_299755): groucho-like protein [K04497]
* DAPPUDRAFT_117487: hypothetical protein [K06066]
* DAPPUDRAFT_270484: hypothetical protein [K06066]
* DAPPUDRAFT_305123: hypothetical protein [K06066]
* RPD3 (DAPPUDRAFT_442930): putative histone deacetylase Rpd3 protein [K06067; EC 3.5.1.98]
